DTTP biosynthesis in Jaapia argillacea MUCL 33604

Class: Pyrimidine metabolism. Proteins placed by automatic annotation (unreviewed entries).

Member: thymidylate synthase (EC 2.1.1.45). Genes: JAAARDRAFT_171498 (A0A067QCV8)
  dUMP + (6R)-5,10-methylene-5,6,7,8-tetrahydrofolate = 7,8-dihydrofolate + dTMP [RHEA:12104]
